nucleoside and nucleotide degradation (archaea) in Paragemmobacter aquarius
Subsystem of Gemmobacter-aquarius (paromita98/RECONSTRUCTION-OF-GENOME-SCALE-METABOLIC-MODEL), a genome-scale metabolic model of Paragemmobacter aquarius. It holds 13 reactions and 2 genes.

1. Adenosine:phosphate alpha-D-ribosyltransferase, EC 2.4.2.1
   Phosphate + Adenosine <-> Adenine + Ribose 1-phosphate  (cytosol)
   Genes: NZ_CP028918_1_2702678_2703361

2. Deoxyadenosine:orthophosphate ribosyltransferase, EC 2.4.2.1
   Phosphate + Deoxyadenosine <-> Adenine + deoxyribose-1-phosphate  (cytosol)
   Genes: NZ_CP028918_1_2702678_2703361

3. Deoxyguanosine:orthophosphate ribosyltransferase, EC 2.4.2.2, 2.4.2.4
   Phosphate + Deoxyguanosine <-> Guanine + deoxyribose-1-phosphate  (cytosol)
   Genes: NZ_CP028918_1_2702678_2703361 or NZ_CP028918_1_2768759_2767578

4. guanosine:phosphate alpha-D-ribosyltransferase, EC 2.4.2.1
   Phosphate + Guanosine <-> Ribose 1-phosphate + Guanine  (cytosol)
   Genes: NZ_CP028918_1_2702678_2703361

5. inosine:phosphate alpha-D-ribosyltransferase, EC 2.4.2.1
   Phosphate + Inosine <-> Ribose 1-phosphate + HYXN  (cytosol)
   Genes: NZ_CP028918_1_2702678_2703361

6. Deoxyinosine:orthophosphate ribosyltransferase, EC 2.4.2.2, 2.4.2.4
   Phosphate + Deoxyinosine <-> HYXN + deoxyribose-1-phosphate  (cytosol)
   Genes: NZ_CP028918_1_2702678_2703361 or NZ_CP028918_1_2768759_2767578

7. deoxyuridine:orthophosphate 2-deoxy-D-ribosyltransferase, EC 2.4.2.2, 2.4.2.4
   Phosphate + Deoxyuridine <-> Uracil + deoxyribose-1-phosphate  (cytosol)
   Genes: NZ_CP028918_1_2702678_2703361 or NZ_CP028918_1_2768759_2767578

8. Uridine:phosphate alpha-D-ribosyltransferase, EC 2.4.2.2, 2.4.2.3
   Phosphate + Uridine <-> Uracil + Ribose 1-phosphate  (cytosol)
   Genes: NZ_CP028918_1_2768759_2767578

9. purine-nucleoside:phosphate ribosyltransferase, EC 2.4.2.1
   Phosphate + Nebularine <-> Ribose 1-phosphate + Purine  (cytosol)
   Genes: NZ_CP028918_1_2702678_2703361

10. 5-fluorouridine:phosphate alpha-D-ribosyltransferase, EC 2.4.2.2, 2.4.2.3
   Ribose 1-phosphate + 5-FU <-> Phosphate + 5-Fluorouridine  (cytosol)
   Genes: NZ_CP028918_1_2768759_2767578

11. N-Ribosylnicotinamide:orthophosphate ribosyltransferase, EC 2.4.2.1
   Phosphate + N-Ribosylnicotinamide -> H+ + Ribose 1-phosphate + Nicotinamide  (cytosol)
   Genes: NZ_CP028918_1_2702678_2703361

12. Nicotinate D-ribonucleoside:orthophosphate ribosyltransferase, EC 2.4.2.1
   Phosphate + Nicotinate D-ribonucleoside -> H+ + Ribose 1-phosphate + Niacin  (cytosol)
   Genes: NZ_CP028918_1_2702678_2703361

13. Xanthosine:orthophosphate ribosyltransferase, EC 2.4.2.1
   Phosphate + Xanthosine -> Ribose 1-phosphate + XAN  (cytosol)
   Genes: NZ_CP028918_1_2702678_2703361